Exchange and demand reactions in Mycetocola saprophilus NRRL B 24119
Subsystem of EMBL GEMs Mycetocola saprophilus NRRL B 24119, a genome-scale metabolic model of Mycetocola saprophilus NRRL B 24119. It holds 139 reactions.

Boundary reactions, extracellular space, both ways: D-Glucose; H2O; H+; 2 Hydroxymethyl phenol; 2-Phosphoglycolate; L-Leucine; 3 Hydroxyphenylacetic acid; L-alanine-D-glutamate-meso-2,6-diaminoheptanedioate; L-Alanine; Chloride; L-alanine-D-glutamate-meso-2,6-diaminoheptanedioate-D-alanine; L-Arabinose; L Arabinitol; Acetaldehyde; Choline; Phosphate; Acetyl-cystine-bimane; Adenosine; Inosine; Ammonium; Adenine; 2-Oxoglutarate; L-Malate; D-Alanyl-D-alanine; L-Asparagine; L-Cysteine; D-Alanine; L-Glutamine; L-Arginine; Cys-Gly; Maltose; N-Acetyl-D-glucosamine(anhydrous)N-Acetylmuramic acid; D Arabinose; Fe3+; Arbutin; L-Lysine; Ornithine; L-Aspartate; Potassium; L-Proline; Cellobiose; Bimane; R R 2 3 Butanediol; Butanesulfonate; Butyrate (n-C4:0); Benzoate; Calcium; Citrate; Magnesium; Mn2+; Co2+; Zinc; Succinate; Formate; CO2; L-Carnitine; Cytosine; Cu2+; O2; L-Glutamate; Cytidine; Deoxyadenosine; Decanoate (n-C10:0); Dodecanoate (n-C12:0); Tetradecanoate (n-C14:0); Ethanolamine; Ethanesulfonate; Fe2+; D-Fructose; Fumarate; D-Galactose; Beta-1,3/1,4-glucan (Barley, n=6, Glc beta1->3,4 Glc); Beta-1,3/1,4-glucan (Barley, n=4, Glc beta1->3,4 Glc); Glycerol 3-phosphate; D-Glyceraldehyde; Glycine betaine; Glycerol; Guanosine; Guanine; Carbonic acid; Hydrogen sulfide; Hexanesulfonate; L-Histidine; 4-Hydroxyphenylacetate; Hydroquinone; Hypoxanthine; Taurine; L-Idonate; L-Isoleucine; Myo-Inositol; Isethionate; Lactose; L-Lactate; Laminaribiose; Laminarin (n=30 repeat units, beta -1,3 glc); Maltoheptaose; Two linked disacharide pentapeptide murein units (uncrosslinked, middle of chain); Two disacharide linked murein units, pentapeptide crosslinked tetrapeptide (A2pm->D-ala) (middle of chain); Two disacharide linked murein units, pentapeptide corsslinked tripeptide (A2pm->A2pm) (middle of chain); Three linked disacharide pentapeptide murein units (uncrosslinked, middle of chain); Three disacharide linked murein units (pentapeptide crosslinked tetrapeptide (A2pm->D-ala) tetrapeptide corsslinked tetrapeptide (A2pm->D-ala)) (middle of chain); L-Methionine; Undecaprenyl-diphospho-N-acetylmuramoyl-(N-acetylglucosamine)-L-ala-D-glu-meso-2,6-diaminopimeloyl-D-ala-D-ala; Undecaprenyl diphosphate; Methanesulfonate; NMN; Nitrate; Nitric oxide; Oxaloacetate; Undecaprenyl diphosphate galactose-rhamnose-mannose-abequose-acetyl; Octanoate (n-C8:0); Orotate; (R)-Pantothenate; L-Prolinylglycine; Putrescine; Sulfate; L-Valine; Raffinose; Spermidine; Urea; D-Ribose; Salmochelin-S4-Fe-III; Salmochelin-S4; Salicin; D-Sorbitol; Shikimate; Sulfur; Sucrose; Sulfoacetate; Thiamin; Trehalose; Uracil; Xanthosine; Xylotriose; D-Xylose; Xylobiose.
Boundary reactions, cytosol, leaves the system: 5'-deoxyribose; Heme O; Lipoate (protein bound).